L-homocysteine biosynthesis in Streptomyces nymphaeiformis

Class: Amino-acid biosynthesis. Proteins placed by automatic annotation (unreviewed entries).

Sub-pathway: L-homocysteine from S-adenosyl-L-homocysteine
Step 1 of 1: adenosylhomocysteinase (EC 3.13.2.1). Genes: ahcY (GGE06_007244, A0A7W7U8S2)
  S-adenosyl-L-homocysteine + H2O = L-homocysteine + adenosine [RHEA:21708]
